Oxidative phosphorylation - Roseburia sp. 499
KEGG pathway roq00190
Organism: Roseburia sp. 499 (Prokaryotes > Bacteria > Clostridia > Roseburia)
Genes are placed on KEGG's reference pathway by orthology. The organism may not use every step.
Only part of this genome's gene assignments is listed here.
Class: Metabolism > Energy metabolism

## Genes
* atpA (BIV20_06110): F-type H+/Na+-transporting ATPase subunit alpha [K02111; EC 7.1.2.2, 7.2.2.1]
* atpA (BIV20_15220): F-type H+/Na+-transporting ATPase subunit alpha [K02111; EC 7.1.2.2, 7.2.2.1]
* atpD (BIV20_15210): F-type H+/Na+-transporting ATPase subunit beta [K02112; EC 7.1.2.2, 7.2.2.1]
